Glycolysis in Thermosinus thermophiluss DSM 23256

Class: Carbohydrate degradation. Proteins placed by automatic annotation (unreviewed entries).

Sub-pathway: D-glyceraldehyde 3-phosphate and glycerone phosphate from D-glucose
Step 1 of 4: hexokinase (EC 2.7.1.1). Genes: SAMN05660235_02907 (A0A1G7PC90)
  D-fructose + ATP = D-fructose 6-phosphate + ADP + H(+) [RHEA:16125]
Step 2 of 4: glucose-6-phosphate isomerase (EC 5.3.1.9). Genes: pgi (SAMN05660235_02525, A0A1G7NDB7)
  alpha-D-glucose 6-phosphate = beta-D-fructose 6-phosphate [RHEA:11816]
Step 3 of 4: 6-phosphofructokinase (EC 2.7.1.11). Genes: pfkA (SAMN05660235_00384, A0A1G7I7Y5), pfkA (SAMN05660235_02191, A0A1G7MK12)
  beta-D-fructose 6-phosphate + ATP = beta-D-fructose 1,6-bisphosphate + ADP + H(+) [RHEA:16109]

Sub-pathway: D-glyceraldehyde 3-phosphate from glycerone phosphate
Step 1 of 1: triose-phosphate isomerase (EC 5.3.1.1). Genes: tpiA (SAMN05660235_02386, A0A1G7N204)
  D-glyceraldehyde 3-phosphate = dihydroxyacetone phosphate [RHEA:18585]

Sub-pathway: pyruvate from D-glyceraldehyde 3-phosphate
Step 2 of 5: phosphoglycerate kinase (EC 2.7.2.3). Genes: pgk (SAMN05660235_02387, A0A1G7N270)
  (2R)-3-phosphoglycerate + ATP = (2R)-3-phospho-glyceroyl phosphate + ADP [RHEA:14801]
Step 3 of 5: phosphoglycerate mutase (2,3-diphosphoglycerate-dependent) (EC 5.4.2.11); phosphoglycerate mutase (2,3-diphosphoglycerate-independent) (EC 5.4.2.12). Genes: gpmI (SAMN05660235_02385, A0A1G7N3U2)
  (2R)-2-phosphoglycerate = (2R)-3-phosphoglycerate [RHEA:15901]
Step 4 of 5: phosphopyruvate hydratase (EC 4.2.1.11). Genes: eno (SAMN05660235_02384, A0A1G7N214)
  (2R)-2-phosphoglycerate = phosphoenolpyruvate + H2O [RHEA:10164]
Step 5 of 5: pyruvate kinase (EC 2.7.1.40). Genes: SAMN05660235_01793 (A0A1G7LIK8)
  pyruvate + ATP = phosphoenolpyruvate + ADP + H(+) [RHEA:18157]
